Pathway: Fructose and mannose metabolism - Corallococcus macrosporus HW-1
KEGG pathway mfu00051
Organism: Corallococcus macrosporus HW-1 (Prokaryotes > Bacteria > Myxococcota > Corallococcus)
Derived from the reference map by orthology, which does not show that the pathway is active here.
Class: Metabolism > Carbohydrate metabolism

## GDP-Man biosynthesis, Fru-6P => GDP-Man (module M01000, complete in this genome)
Step 1: D-Fructose 6-phosphate <=> D-Mannose 6-phosphate. D-Mannose 6-phosphate <=> D-Fructose 6-phosphate (R00772, EC 5.3.1.8). Catalysed by mannose-6-phosphate isomerase: LILAB_25490.
Step 2: D-Mannose 6-phosphate <=> D-Mannose 1-phosphate (R01818, EC 5.4.2.8). Catalysed by phosphomannomutase: LILAB_36060; phosphomannomutase / phosphoglucomutase: LILAB_14025.
Step 3: D-Mannose 1-phosphate => GDP-mannose. GTP + D-Mannose 1-phosphate <=> Diphosphate + GDP-mannose (R00885, EC 2.7.7.13). Catalysed by mannose-1-phosphate guanylyltransferase: LILAB_17975; mannose-1-phosphate guanylyltransferase: LILAB_14015.

## GDP-D-Rha biosynthesis, GDP-Man => GDP-D-Rha (module M01018, complete in this genome)
Step 1: GDP-mannose => GDP-4-dehydro-6-deoxy-D-mannose. GDP-mannose <=> GDP-4-dehydro-6-deoxy-D-mannose + H2O (R00888, EC 4.2.1.47). Catalysed by GDPmannose 4,6-dehydratase: LILAB_34465.
Step 2: GDP-4-dehydro-6-deoxy-D-mannose <=> GDP-6-deoxy-D-mannose. GDP-6-deoxy-D-mannose + NAD+ <=> GDP-4-dehydro-6-deoxy-D-mannose + NADH + H+ (R03397, EC 1.1.1.281). Catalysed by GDP-4-dehydro-6-deoxy-D-mannose reductase: LILAB_34470. Alternatively: GDP-6-deoxy-D-mannose + NADP+ <=> GDP-4-dehydro-6-deoxy-D-mannose + NADPH + H+ (R03399, EC 1.1.1.281). Catalysed by GDP-4-dehydro-6-deoxy-D-mannose reductase: LILAB_34470.

## Further reactions
D-Fructose => D-Fructose 6-phosphate. ATP + D-Fructose <=> ADP + D-Fructose 6-phosphate (R00760, EC 2.7.1.4). Catalysed by fructokinase: LILAB_23160.
D-Fructose 6-phosphate => D-Fructose 1,6-bisphosphate. ATP + D-Fructose 6-phosphate <=> ADP + D-Fructose 1,6-bisphosphate (R00756, EC 2.7.1.11). Catalysed by 6-phosphofructokinase 2: LILAB_19560; ATP-dependent phosphofructokinase / diphosphate-dependent phosphofructokinase: LILAB_14605, LILAB_28205.
D-Fructose 6-phosphate <=> D-Fructose 1,6-bisphosphate. Diphosphate + D-Fructose 6-phosphate <=> Orthophosphate + D-Fructose 1,6-bisphosphate (R00764, EC 2.7.1.90). Catalysed by ATP-dependent phosphofructokinase / diphosphate-dependent phosphofructokinase: LILAB_14605, LILAB_28205.
D-Fructose 1,6-bisphosphate <=> D-Glyceraldehyde 3-phosphate. D-Fructose 1,6-bisphosphate <=> Glycerone phosphate + D-Glyceraldehyde 3-phosphate (R01068, EC 4.1.2.13). Catalysed by fructose-bisphosphate aldolase, class I: LILAB_26890.
D-Glyceraldehyde 3-phosphate <=> Glycerone phosphate (R01015, EC 5.3.1.1). Catalysed by triosephosphate isomerase (TIM): LILAB_21790.
D-Fructose 1-phosphate <=> Glycerone phosphate + D-Glyceraldehyde (R02568, EC 4.1.2.13). Catalysed by fructose-bisphosphate aldolase, class I: LILAB_26890.
D-Mannose => D-Mannose 6-phosphate. Protein N(pi)-phospho-L-histidine + D-Mannose <=> Protein histidine + D-Mannose 6-phosphate (R02630, EC 2.7.1.191). Catalysed by mannose PTS system EIIA component: LILAB_13805; mannose PTS system EIIC component: LILAB_13815; mannose PTS system EIID component: LILAB_13820.
L-Fuculose 1-phosphate => (S)-Lactaldehyde + Glycerone phosphate. L-Fuculose 1-phosphate <=> Glycerone phosphate + (S)-Lactaldehyde (R02262, EC 4.1.2.17). Catalysed by L-fuculose-phosphate aldolase: LILAB_14580.
D-Allose 6-phosphate <=> D-Allulose 6-phosphate (R09030, EC 5.3.1.6). Catalysed by ribose 5-phosphate isomerase B: LILAB_31785.

## Modules complete in this genome
GDP-Man biosynthesis, Fru-6P => GDP-Man (M01000)
GDP-D-Rha biosynthesis, GDP-Man => GDP-D-Rha (M01018)
